Regulon: Sevir.3G064900 targets (part 1 of 4)
Species: Setaria viridis
Database: PlantRegMap
Method: promoter scan with the factor's binding motif, no further support

Genes with the motif in their promoter (6759):
Sevir.1G000500, Sevir.1G001500, Sevir.1G001800, Sevir.1G002500, Sevir.1G002600, Sevir.1G002700, Sevir.1G002800, Sevir.1G003100, Sevir.1G003200, Sevir.1G003600, Sevir.1G003800, Sevir.1G003900, Sevir.1G004900, Sevir.1G006200, Sevir.1G007000, Sevir.1G007100, Sevir.1G007200, Sevir.1G007700, Sevir.1G007900, Sevir.1G008300, Sevir.1G008800, Sevir.1G009200, Sevir.1G009300, Sevir.1G009700, Sevir.1G011800,
Sevir.1G012000, Sevir.1G012100, Sevir.1G012400, Sevir.1G012700, Sevir.1G013000, Sevir.1G013900, Sevir.1G014200, Sevir.1G015900, Sevir.1G016300, Sevir.1G016900, Sevir.1G017100, Sevir.1G017200, Sevir.1G018100, Sevir.1G018400, Sevir.1G018500, Sevir.1G018800, Sevir.1G018900, Sevir.1G019000, Sevir.1G019600, Sevir.1G020400, Sevir.1G020500, Sevir.1G020700, Sevir.1G021200, Sevir.1G021300, Sevir.1G021400,
Sevir.1G022800, Sevir.1G024200, Sevir.1G024900, Sevir.1G025000, Sevir.1G025100, Sevir.1G025400, Sevir.1G025500, Sevir.1G026400, Sevir.1G026600, Sevir.1G026900, Sevir.1G027100, Sevir.1G028600, Sevir.1G029000, Sevir.1G029200, Sevir.1G030200, Sevir.1G031000, Sevir.1G031300, Sevir.1G032000, Sevir.1G032100, Sevir.1G032200, Sevir.1G032300, Sevir.1G032700, Sevir.1G032800, Sevir.1G033000, Sevir.1G033500,
Sevir.1G033700, Sevir.1G033900, Sevir.1G034400, Sevir.1G034500, Sevir.1G034700, Sevir.1G034800, Sevir.1G035200, Sevir.1G035500, Sevir.1G035700, Sevir.1G037900, Sevir.1G038600, Sevir.1G038800, Sevir.1G039000, Sevir.1G039300, Sevir.1G039700, Sevir.1G040000, Sevir.1G041000, Sevir.1G041600, Sevir.1G042000, Sevir.1G042200, Sevir.1G042800, Sevir.1G043200, Sevir.1G043800, Sevir.1G044200, Sevir.1G044600,
Sevir.1G044800, Sevir.1G045300, Sevir.1G045500, Sevir.1G046100, Sevir.1G046600, Sevir.1G046900, Sevir.1G047400, Sevir.1G047600, Sevir.1G047800, Sevir.1G048100, Sevir.1G048400, Sevir.1G048700, Sevir.1G049100, Sevir.1G049600, Sevir.1G049800, Sevir.1G049900, Sevir.1G050200, Sevir.1G050300, Sevir.1G050400, Sevir.1G050600, Sevir.1G051000, Sevir.1G051800, Sevir.1G052900, Sevir.1G053100, Sevir.1G053800,
Sevir.1G053900, Sevir.1G054100, Sevir.1G054200, Sevir.1G054500, Sevir.1G054800, Sevir.1G056100, Sevir.1G057000, Sevir.1G057300, Sevir.1G057400, Sevir.1G057900, Sevir.1G058500, Sevir.1G058900, Sevir.1G059000, Sevir.1G059200, Sevir.1G059900, Sevir.1G060300, Sevir.1G060400, Sevir.1G060500, Sevir.1G061000, Sevir.1G061800, Sevir.1G062100, Sevir.1G062800, Sevir.1G063000, Sevir.1G063400, Sevir.1G064200,
Sevir.1G064300, Sevir.1G065600, Sevir.1G065700, Sevir.1G066200, Sevir.1G066500, Sevir.1G066700, Sevir.1G066900, Sevir.1G067400, Sevir.1G068100, Sevir.1G068400, Sevir.1G070100, Sevir.1G070500, Sevir.1G070600, Sevir.1G071400, Sevir.1G071500, Sevir.1G071600, Sevir.1G072100, Sevir.1G072200, Sevir.1G072400, Sevir.1G072800, Sevir.1G072900, Sevir.1G074300, Sevir.1G075300, Sevir.1G075400, Sevir.1G076100,
Sevir.1G076800, Sevir.1G077000, Sevir.1G077800, Sevir.1G077900, Sevir.1G078300, Sevir.1G078700, Sevir.1G078900, Sevir.1G079200, Sevir.1G079400, Sevir.1G080600, Sevir.1G080700, Sevir.1G082100, Sevir.1G082800, Sevir.1G082900, Sevir.1G083400, Sevir.1G084500, Sevir.1G085000, Sevir.1G085400, Sevir.1G085700, Sevir.1G085800, Sevir.1G085900, Sevir.1G086800, Sevir.1G086900, Sevir.1G087300, Sevir.1G087700,
Sevir.1G088200, Sevir.1G088300, Sevir.1G088400, Sevir.1G088600, Sevir.1G089400, Sevir.1G089600, Sevir.1G089900, Sevir.1G090300, Sevir.1G090400, Sevir.1G090900, Sevir.1G092700, Sevir.1G093700, Sevir.1G094000, Sevir.1G094600, Sevir.1G095000, Sevir.1G095700, Sevir.1G096100, Sevir.1G096600, Sevir.1G100200, Sevir.1G100300, Sevir.1G100900, Sevir.1G101400, Sevir.1G102700, Sevir.1G103300, Sevir.1G104500,
Sevir.1G104600, Sevir.1G105100, Sevir.1G105400, Sevir.1G105600, Sevir.1G106000, Sevir.1G106100, Sevir.1G106300, Sevir.1G106800, Sevir.1G106900, Sevir.1G107100, Sevir.1G108000, Sevir.1G108700, Sevir.1G109100, Sevir.1G109400, Sevir.1G110400, Sevir.1G110600, Sevir.1G110700, Sevir.1G112200, Sevir.1G112300, Sevir.1G112400, Sevir.1G112600, Sevir.1G112700, Sevir.1G113600, Sevir.1G113900, Sevir.1G114500,
Sevir.1G115300, Sevir.1G115400, Sevir.1G115500, Sevir.1G115600, Sevir.1G116200, Sevir.1G116700, Sevir.1G117200, Sevir.1G118600, Sevir.1G118900, Sevir.1G119900, Sevir.1G120300, Sevir.1G120400, Sevir.1G121200, Sevir.1G121600, Sevir.1G121700, Sevir.1G121900, Sevir.1G122700, Sevir.1G124100, Sevir.1G124200, Sevir.1G125300, Sevir.1G125800, Sevir.1G125900, Sevir.1G127000, Sevir.1G127400, Sevir.1G127600,
Sevir.1G127700, Sevir.1G128600, Sevir.1G129200, Sevir.1G129300, Sevir.1G129400, Sevir.1G129600, Sevir.1G129800, Sevir.1G130600, Sevir.1G131000, Sevir.1G131100, Sevir.1G131300, Sevir.1G131600, Sevir.1G131700, Sevir.1G131800, Sevir.1G132500, Sevir.1G132700, Sevir.1G133300, Sevir.1G134200, Sevir.1G134500, Sevir.1G135200, Sevir.1G135300, Sevir.1G135500, Sevir.1G136800, Sevir.1G137200, Sevir.1G137600,
Sevir.1G138700, Sevir.1G139600, Sevir.1G140000, Sevir.1G140200, Sevir.1G140700, Sevir.1G141800, Sevir.1G142300, Sevir.1G142400, Sevir.1G142700, Sevir.1G142800, Sevir.1G143400, Sevir.1G143500, Sevir.1G143700, Sevir.1G144700, Sevir.1G145100, Sevir.1G145400, Sevir.1G145500, Sevir.1G145700, Sevir.1G146300, Sevir.1G146900, Sevir.1G148500, Sevir.1G148800, Sevir.1G149600, Sevir.1G150200, Sevir.1G151300,
Sevir.1G151500, Sevir.1G151700, Sevir.1G151800, Sevir.1G152000, Sevir.1G152100, Sevir.1G152500, Sevir.1G152600, Sevir.1G153300, Sevir.1G153500, Sevir.1G155000, Sevir.1G155700, Sevir.1G156100, Sevir.1G156200, Sevir.1G156800, Sevir.1G157600, Sevir.1G157700, Sevir.1G157800, Sevir.1G158400, Sevir.1G159400, Sevir.1G159700, Sevir.1G161000, Sevir.1G161200, Sevir.1G161300, Sevir.1G161400, Sevir.1G161800,
Sevir.1G161900, Sevir.1G163900, Sevir.1G164100, Sevir.1G164400, Sevir.1G164700, Sevir.1G165200, Sevir.1G165700, Sevir.1G167800, Sevir.1G168200, Sevir.1G168300, Sevir.1G168700, Sevir.1G169300, Sevir.1G169700, Sevir.1G170300, Sevir.1G171000, Sevir.1G172000, Sevir.1G172500, Sevir.1G173200, Sevir.1G174600, Sevir.1G174900, Sevir.1G175300, Sevir.1G176200, Sevir.1G176400, Sevir.1G176500, Sevir.1G177400,
Sevir.1G177500, Sevir.1G178100, Sevir.1G179400, Sevir.1G179600, Sevir.1G179800, Sevir.1G181400, Sevir.1G181700, Sevir.1G181800, Sevir.1G182000, Sevir.1G183400, Sevir.1G183600, Sevir.1G183900, Sevir.1G185100, Sevir.1G185700, Sevir.1G185900, Sevir.1G187400, Sevir.1G188000, Sevir.1G188100, Sevir.1G188500, Sevir.1G189300, Sevir.1G189500, Sevir.1G191100, Sevir.1G191800, Sevir.1G191900, Sevir.1G192800,
Sevir.1G194100, Sevir.1G194300, Sevir.1G194600, Sevir.1G195400, Sevir.1G195700, Sevir.1G196200, Sevir.1G196500, Sevir.1G197400, Sevir.1G197600, Sevir.1G198200, Sevir.1G198800, Sevir.1G199800, Sevir.1G199900, Sevir.1G200500, Sevir.1G200800, Sevir.1G201600, Sevir.1G201800, Sevir.1G203200, Sevir.1G203600, Sevir.1G204800, Sevir.1G205100, Sevir.1G205800, Sevir.1G206200, Sevir.1G207400, Sevir.1G207800,
Sevir.1G208000, Sevir.1G208100, Sevir.1G208200, Sevir.1G208700, Sevir.1G208800, Sevir.1G208900, Sevir.1G209000, Sevir.1G210600, Sevir.1G211200, Sevir.1G212500, Sevir.1G213300, Sevir.1G213600, Sevir.1G213900, Sevir.1G214600, Sevir.1G215000, Sevir.1G215200, Sevir.1G215900, Sevir.1G217600, Sevir.1G218400, Sevir.1G218500, Sevir.1G218800, Sevir.1G219200, Sevir.1G219600, Sevir.1G219700, Sevir.1G219900,
Sevir.1G221700, Sevir.1G221900, Sevir.1G222600, Sevir.1G222700, Sevir.1G222900, Sevir.1G223400, Sevir.1G223600, Sevir.1G224400, Sevir.1G224600, Sevir.1G224700, Sevir.1G225700, Sevir.1G228800, Sevir.1G229000, Sevir.1G229200, Sevir.1G229300, Sevir.1G229400, Sevir.1G231500, Sevir.1G231600, Sevir.1G231800, Sevir.1G232100, Sevir.1G232300, Sevir.1G232500, Sevir.1G232700, Sevir.1G233300, Sevir.1G233700,
Sevir.1G234200, Sevir.1G234700, Sevir.1G235300, Sevir.1G235600, Sevir.1G235800, Sevir.1G235900, Sevir.1G236300, Sevir.1G236500, Sevir.1G236700, Sevir.1G237400, Sevir.1G237500, Sevir.1G240000, Sevir.1G240400, Sevir.1G241200, Sevir.1G241800, Sevir.1G242000, Sevir.1G242800, Sevir.1G242900, Sevir.1G243500, Sevir.1G243600, Sevir.1G244300, Sevir.1G244600, Sevir.1G245600, Sevir.1G246000, Sevir.1G246200,
Sevir.1G246500, Sevir.1G248200, Sevir.1G248400, Sevir.1G248500, Sevir.1G248700, Sevir.1G248800, Sevir.1G249400, Sevir.1G249500, Sevir.1G250200, Sevir.1G250600, Sevir.1G252000, Sevir.1G252500, Sevir.1G252800, Sevir.1G253300, Sevir.1G253900, Sevir.1G255200, Sevir.1G255500, Sevir.1G257000, Sevir.1G257100, Sevir.1G257400, Sevir.1G259100, Sevir.1G259800, Sevir.1G260100, Sevir.1G260300, Sevir.1G261400,
Sevir.1G261600, Sevir.1G262800, Sevir.1G263000, Sevir.1G263700, Sevir.1G263900, Sevir.1G264000, Sevir.1G264200, Sevir.1G264400, Sevir.1G265700, Sevir.1G266400, Sevir.1G266900, Sevir.1G267500, Sevir.1G267700, Sevir.1G268300, Sevir.1G268600, Sevir.1G268700, Sevir.1G268800, Sevir.1G269300, Sevir.1G269400, Sevir.1G269900, Sevir.1G271100, Sevir.1G271300, Sevir.1G271700, Sevir.1G272400, Sevir.1G272600,
Sevir.1G273500, Sevir.1G273900, Sevir.1G275800, Sevir.1G275900, Sevir.1G277400, Sevir.1G278700, Sevir.1G279300, Sevir.1G279400, Sevir.1G279500, Sevir.1G279600, Sevir.1G280300, Sevir.1G280400, Sevir.1G281000, Sevir.1G281100, Sevir.1G281400, Sevir.1G282100, Sevir.1G282200, Sevir.1G282600, Sevir.1G283100, Sevir.1G284400, Sevir.1G285100, Sevir.1G285200, Sevir.1G286000, Sevir.1G286100, Sevir.1G286300,
Sevir.1G286700, Sevir.1G288700, Sevir.1G289000, Sevir.1G289100, Sevir.1G289600, Sevir.1G290500, Sevir.1G290600, Sevir.1G291200, Sevir.1G291500, Sevir.1G292300, Sevir.1G292600, Sevir.1G293000, Sevir.1G294900, Sevir.1G295100, Sevir.1G295300, Sevir.1G295400, Sevir.1G295900, Sevir.1G296000, Sevir.1G296400, Sevir.1G296900, Sevir.1G297400, Sevir.1G297900, Sevir.1G298400, Sevir.1G298600, Sevir.1G298700,
Sevir.1G299100, Sevir.1G299700, Sevir.1G300000, Sevir.1G300800, Sevir.1G301300, Sevir.1G301400, Sevir.1G302300, Sevir.1G302700, Sevir.1G304400, Sevir.1G305300, Sevir.1G305600, Sevir.1G306100, Sevir.1G306400, Sevir.1G306900, Sevir.1G307300, Sevir.1G309100, Sevir.1G310200, Sevir.1G310500, Sevir.1G311000, Sevir.1G311800, Sevir.1G312200, Sevir.1G312300, Sevir.1G312400, Sevir.1G314400, Sevir.1G315600,
Sevir.1G315900, Sevir.1G316000, Sevir.1G316600, Sevir.1G316900, Sevir.1G317000, Sevir.1G317500, Sevir.1G317600, Sevir.1G318200, Sevir.1G318600, Sevir.1G318700, Sevir.1G319300, Sevir.1G319500, Sevir.1G321000, Sevir.1G321400, Sevir.1G321700, Sevir.1G321900, Sevir.1G322100, Sevir.1G322200, Sevir.1G322800, Sevir.1G325500, Sevir.1G325600, Sevir.1G325700, Sevir.1G326100, Sevir.1G326200, Sevir.1G327400,
Sevir.1G327700, Sevir.1G328400, Sevir.1G328700, Sevir.1G330100, Sevir.1G331100, Sevir.1G331300, Sevir.1G331700, Sevir.1G333200, Sevir.1G333300, Sevir.1G333400, Sevir.1G334600, Sevir.1G334700, Sevir.1G335500, Sevir.1G335700, Sevir.1G335800, Sevir.1G336400, Sevir.1G336800, Sevir.1G336900, Sevir.1G337600, Sevir.1G337800, Sevir.1G338700, Sevir.1G339000, Sevir.1G339600, Sevir.1G339900, Sevir.1G340000,
Sevir.1G341900, Sevir.1G342900, Sevir.1G343000, Sevir.1G343100, Sevir.1G343500, Sevir.1G343800, Sevir.1G344300, Sevir.1G345200, Sevir.1G345700, Sevir.1G346500, Sevir.1G347100, Sevir.1G347900, Sevir.1G349500, Sevir.1G351200, Sevir.1G351300, Sevir.1G351400, Sevir.1G351700, Sevir.1G352400, Sevir.1G352600, Sevir.1G353000, Sevir.1G353100, Sevir.1G353300, Sevir.1G354000, Sevir.1G354100, Sevir.1G354500,
Sevir.1G354800, Sevir.1G355500, Sevir.1G355600, Sevir.1G356000, Sevir.1G356300, Sevir.1G357900, Sevir.1G358300, Sevir.1G358500, Sevir.1G358700, Sevir.1G359500, Sevir.1G360000, Sevir.1G360400, Sevir.1G360500, Sevir.1G360800, Sevir.1G361000, Sevir.1G361900, Sevir.1G362100, Sevir.1G363000, Sevir.1G363200, Sevir.1G364200, Sevir.1G364300, Sevir.1G364500, Sevir.1G364800, Sevir.1G365000, Sevir.1G365200,
Sevir.1G365300, Sevir.1G365800, Sevir.1G366000, Sevir.1G366600, Sevir.1G367000, Sevir.1G367800, Sevir.1G368000, Sevir.1G368200, Sevir.1G369100, Sevir.1G369400, Sevir.1G370200, Sevir.1G370500, Sevir.1G371000, Sevir.1G372500, Sevir.1G372600, Sevir.1G373500, Sevir.1G373900, Sevir.1G374900, Sevir.1G375000, Sevir.1G375200, Sevir.1G375500, Sevir.1G375700, Sevir.1G376900, Sevir.1G377600, Sevir.1G377900,
Sevir.1G378300, Sevir.1G378800, Sevir.1G379000, Sevir.1G379700, Sevir.1G380100, Sevir.1G381000, Sevir.1G381500, Sevir.1G382600, Sevir.1G382700, Sevir.1G383600, Sevir.1G384200, Sevir.1G384400, Sevir.1G384600, Sevir.1G384900, Sevir.1G385100, Sevir.1G385400, Sevir.1G386100, Sevir.1G386200, Sevir.1G386300, Sevir.1G386400, Sevir.1G386500, Sevir.1G386900, Sevir.1G387000, Sevir.2G000400, Sevir.2G000500,
Sevir.2G000600, Sevir.2G000700, Sevir.2G000800, Sevir.2G001900, Sevir.2G002000, Sevir.2G002100, Sevir.2G002200, Sevir.2G002400, Sevir.2G002700, Sevir.2G003200, Sevir.2G003400, Sevir.2G003500, Sevir.2G004200, Sevir.2G004300, Sevir.2G004400, Sevir.2G005200, Sevir.2G007000, Sevir.2G007700, Sevir.2G008300, Sevir.2G008400, Sevir.2G008700, Sevir.2G008800, Sevir.2G009100, Sevir.2G009700, Sevir.2G010000,
Sevir.2G012000, Sevir.2G012300, Sevir.2G013100, Sevir.2G013200, Sevir.2G014100, Sevir.2G014200, Sevir.2G015300, Sevir.2G015700, Sevir.2G015900, Sevir.2G016100, Sevir.2G016300, Sevir.2G016900, Sevir.2G018000, Sevir.2G018300, Sevir.2G018400, Sevir.2G018600, Sevir.2G019300, Sevir.2G019900, Sevir.2G020100, Sevir.2G020200, Sevir.2G020400, Sevir.2G020500, Sevir.2G020700, Sevir.2G021200, Sevir.2G021400,
Sevir.2G021600, Sevir.2G022200, Sevir.2G022600, Sevir.2G023600, Sevir.2G025200, Sevir.2G025900, Sevir.2G026000, Sevir.2G026300, Sevir.2G026600, Sevir.2G026700, Sevir.2G027800, Sevir.2G028100, Sevir.2G028400, Sevir.2G028500, Sevir.2G029800, Sevir.2G030800, Sevir.2G031500, Sevir.2G032900, Sevir.2G033500, Sevir.2G033700, Sevir.2G034300, Sevir.2G035200, Sevir.2G035500, Sevir.2G035800, Sevir.2G036600,
Sevir.2G038000, Sevir.2G038400, Sevir.2G039000, Sevir.2G039100, Sevir.2G039300, Sevir.2G039500, Sevir.2G039900, Sevir.2G041900, Sevir.2G042000, Sevir.2G042200, Sevir.2G042800, Sevir.2G043100, Sevir.2G044000, Sevir.2G044800, Sevir.2G045400, Sevir.2G045900, Sevir.2G046000, Sevir.2G046200, Sevir.2G047300, Sevir.2G048600, Sevir.2G049100, Sevir.2G049200, Sevir.2G050100, Sevir.2G050400, Sevir.2G050500,
Sevir.2G050900, Sevir.2G051500, Sevir.2G052300, Sevir.2G052700, Sevir.2G052800, Sevir.2G054700, Sevir.2G055300, Sevir.2G055400, Sevir.2G055700, Sevir.2G056000, Sevir.2G056300, Sevir.2G056800, Sevir.2G057700, Sevir.2G058600, Sevir.2G058900, Sevir.2G059100, Sevir.2G059300, Sevir.2G061000, Sevir.2G061300, Sevir.2G061400, Sevir.2G061500, Sevir.2G061700, Sevir.2G061800, Sevir.2G062200, Sevir.2G062400,
Sevir.2G063300, Sevir.2G063500, Sevir.2G063900, Sevir.2G064300, Sevir.2G064900, Sevir.2G065200, Sevir.2G065400, Sevir.2G065500, Sevir.2G065800, Sevir.2G066400, Sevir.2G067200, Sevir.2G068500, Sevir.2G069600, Sevir.2G069700, Sevir.2G070000, Sevir.2G070700, Sevir.2G072500, Sevir.2G072700, Sevir.2G072800, Sevir.2G073700, Sevir.2G073800, Sevir.2G074000, Sevir.2G074100, Sevir.2G074200, Sevir.2G077100,
Sevir.2G077200, Sevir.2G077600, Sevir.2G078000, Sevir.2G078400, Sevir.2G078500, Sevir.2G079200, Sevir.2G080000, Sevir.2G080800, Sevir.2G080900, Sevir.2G081500, Sevir.2G081600, Sevir.2G081800, Sevir.2G082100, Sevir.2G082300, Sevir.2G082500, Sevir.2G083800, Sevir.2G084600, Sevir.2G085000, Sevir.2G085100, Sevir.2G085600, Sevir.2G086100, Sevir.2G086200, Sevir.2G086600, Sevir.2G087000, Sevir.2G087100,
Sevir.2G088000, Sevir.2G088100, Sevir.2G088200, Sevir.2G088300, Sevir.2G088500, Sevir.2G089100, Sevir.2G089300, Sevir.2G089600, Sevir.2G090600, Sevir.2G091000, Sevir.2G091100, Sevir.2G093100, Sevir.2G093200, Sevir.2G094100, Sevir.2G094700, Sevir.2G095000, Sevir.2G095700, Sevir.2G096000, Sevir.2G096200, Sevir.2G096300, Sevir.2G096400, Sevir.2G096700, Sevir.2G097100, Sevir.2G097300, Sevir.2G097500,
Sevir.2G097800, Sevir.2G097900, Sevir.2G098600, Sevir.2G098900, Sevir.2G099700, Sevir.2G100000, Sevir.2G100300, Sevir.2G100500, Sevir.2G101300, Sevir.2G101600, Sevir.2G102400, Sevir.2G102600, Sevir.2G102700, Sevir.2G102800, Sevir.2G103000, Sevir.2G103700, Sevir.2G104200, Sevir.2G104700, Sevir.2G105000, Sevir.2G105100, Sevir.2G105300, Sevir.2G105700, Sevir.2G106100, Sevir.2G106300, Sevir.2G106600,
Sevir.2G106900, Sevir.2G107200, Sevir.2G108100, Sevir.2G108500, Sevir.2G108700, Sevir.2G108800, Sevir.2G109200, Sevir.2G109300, Sevir.2G110500, Sevir.2G110800, Sevir.2G111200, Sevir.2G111700, Sevir.2G111900, Sevir.2G112700, Sevir.2G113200, Sevir.2G113300, Sevir.2G113500, Sevir.2G113700, Sevir.2G113900, Sevir.2G114400, Sevir.2G115000, Sevir.2G115200, Sevir.2G116400, Sevir.2G117100, Sevir.2G117700,
Sevir.2G117800, Sevir.2G118200, Sevir.2G118600, Sevir.2G118800, Sevir.2G119000, Sevir.2G120000, Sevir.2G120600, Sevir.2G120800, Sevir.2G121400, Sevir.2G122000, Sevir.2G122200, Sevir.2G122600, Sevir.2G123200, Sevir.2G123300, Sevir.2G123400, Sevir.2G123500, Sevir.2G124300, Sevir.2G124400, Sevir.2G125100, Sevir.2G125600, Sevir.2G125700, Sevir.2G125800, Sevir.2G125900, Sevir.2G128000, Sevir.2G128200,
Sevir.2G128300, Sevir.2G128400, Sevir.2G128800, Sevir.2G129000, Sevir.2G129100, Sevir.2G129500, Sevir.2G129900, Sevir.2G130600, Sevir.2G132100, Sevir.2G132400, Sevir.2G132500, Sevir.2G132700, Sevir.2G133000, Sevir.2G133200, Sevir.2G133400, Sevir.2G133600, Sevir.2G135000, Sevir.2G135400, Sevir.2G135700, Sevir.2G135800, Sevir.2G136900, Sevir.2G137200, Sevir.2G137300, Sevir.2G137900, Sevir.2G138200,
Sevir.2G138300, Sevir.2G138400, Sevir.2G138900, Sevir.2G139700, Sevir.2G139900, Sevir.2G140700, Sevir.2G141000, Sevir.2G141100, Sevir.2G141300, Sevir.2G141800, Sevir.2G141900, Sevir.2G142300, Sevir.2G143500, Sevir.2G143700, Sevir.2G144200, Sevir.2G144400, Sevir.2G145500, Sevir.2G145800, Sevir.2G145900, Sevir.2G146100, Sevir.2G146700, Sevir.2G147000, Sevir.2G147100, Sevir.2G147500, Sevir.2G147600,
Sevir.2G147800, Sevir.2G148300, Sevir.2G148400, Sevir.2G148900, Sevir.2G149100, Sevir.2G149600, Sevir.2G149800, Sevir.2G151900, Sevir.2G152300, Sevir.2G152400, Sevir.2G153300, Sevir.2G154900, Sevir.2G155300, Sevir.2G156600, Sevir.2G157500, Sevir.2G158000, Sevir.2G158100, Sevir.2G158400, Sevir.2G158600, Sevir.2G160100, Sevir.2G162000, Sevir.2G162800, Sevir.2G163100, Sevir.2G163300, Sevir.2G163900,
Sevir.2G165100, Sevir.2G165600, Sevir.2G165800, Sevir.2G166000, Sevir.2G167800, Sevir.2G168200, Sevir.2G168400, Sevir.2G168900, Sevir.2G169000, Sevir.2G170000, Sevir.2G170100, Sevir.2G171200, Sevir.2G171400, Sevir.2G172500, Sevir.2G172700, Sevir.2G172800, Sevir.2G173000, Sevir.2G173400, Sevir.2G173900, Sevir.2G175000, Sevir.2G176200, Sevir.2G176800, Sevir.2G177700, Sevir.2G178300, Sevir.2G178800,
Sevir.2G179700, Sevir.2G179900, Sevir.2G180700, Sevir.2G180800, Sevir.2G180900, Sevir.2G181300, Sevir.2G181900, Sevir.2G182700, Sevir.2G182800, Sevir.2G183100, Sevir.2G183400, Sevir.2G183700, Sevir.2G184500, Sevir.2G184600, Sevir.2G184800, Sevir.2G184900, Sevir.2G185400, Sevir.2G185900, Sevir.2G186400, Sevir.2G186900, Sevir.2G187500, Sevir.2G187800, Sevir.2G188200, Sevir.2G188700, Sevir.2G188800,
Sevir.2G189900, Sevir.2G190500, Sevir.2G190900, Sevir.2G191200, Sevir.2G191900, Sevir.2G192100, Sevir.2G192200, Sevir.2G192800, Sevir.2G193500, Sevir.2G194300, Sevir.2G194400, Sevir.2G194500, Sevir.2G194700, Sevir.2G195100, Sevir.2G196300, Sevir.2G196900, Sevir.2G197400, Sevir.2G197500, Sevir.2G197800, Sevir.2G197900, Sevir.2G199200, Sevir.2G199500, Sevir.2G200200, Sevir.2G200700, Sevir.2G200900,
Sevir.2G202100, Sevir.2G203400, Sevir.2G203500, Sevir.2G203900, Sevir.2G204400, Sevir.2G204800, Sevir.2G205300, Sevir.2G207000, Sevir.2G207400, Sevir.2G207500, Sevir.2G207900, Sevir.2G208400, Sevir.2G208500, Sevir.2G208600, Sevir.2G208800, Sevir.2G209000, Sevir.2G209200, Sevir.2G209900, Sevir.2G210700, Sevir.2G211100, Sevir.2G211500, Sevir.2G212700, Sevir.2G213000, Sevir.2G214300, Sevir.2G214500,
Sevir.2G216000, Sevir.2G217100, Sevir.2G217200, Sevir.2G217400, Sevir.2G218200, Sevir.2G218400, Sevir.2G218700, Sevir.2G219400, Sevir.2G219900, Sevir.2G220000, Sevir.2G220500, Sevir.2G220900, Sevir.2G221000, Sevir.2G221100, Sevir.2G221300, Sevir.2G221700, Sevir.2G222100, Sevir.2G223900, Sevir.2G224000, Sevir.2G224500, Sevir.2G224600, Sevir.2G224700, Sevir.2G225500, Sevir.2G226800, Sevir.2G227500,
Sevir.2G228200, Sevir.2G228600, Sevir.2G228700, Sevir.2G229500, Sevir.2G230100, Sevir.2G230700, Sevir.2G231300, Sevir.2G231500, Sevir.2G231700, Sevir.2G233000, Sevir.2G233600, Sevir.2G233700, Sevir.2G234000, Sevir.2G234200, Sevir.2G234800, Sevir.2G235300, Sevir.2G236500, Sevir.2G238800, Sevir.2G239000, Sevir.2G239900, Sevir.2G240000, Sevir.2G240700, Sevir.2G242400, Sevir.2G244400, Sevir.2G245900,
Sevir.2G246700, Sevir.2G247300, Sevir.2G247800, Sevir.2G248200, Sevir.2G248300, Sevir.2G248500, Sevir.2G248700, Sevir.2G250700, Sevir.2G251000, Sevir.2G252700, Sevir.2G254200, Sevir.2G254500, Sevir.2G254700, Sevir.2G254900, Sevir.2G256100, Sevir.2G256500, Sevir.2G257300, Sevir.2G257400, Sevir.2G258600, Sevir.2G261400, Sevir.2G263600, Sevir.2G264600, Sevir.2G264700, Sevir.2G265400, Sevir.2G265900,
Sevir.2G267000, Sevir.2G268500, Sevir.2G269100, Sevir.2G269200, Sevir.2G269400, Sevir.2G269700, Sevir.2G269800, Sevir.2G269900, Sevir.2G271300, Sevir.2G272000, Sevir.2G272100, Sevir.2G274200, Sevir.2G274300, Sevir.2G275400, Sevir.2G275700, Sevir.2G276100, Sevir.2G276800, Sevir.2G277300, Sevir.2G277400, Sevir.2G277500, Sevir.2G279000, Sevir.2G279100, Sevir.2G279400, Sevir.2G279900, Sevir.2G280000,
Sevir.2G280200, Sevir.2G281800, Sevir.2G282200, Sevir.2G283400, Sevir.2G284800, Sevir.2G285200, Sevir.2G285400, Sevir.2G286600, Sevir.2G289200, Sevir.2G289500, Sevir.2G289600, Sevir.2G291500, Sevir.2G291900, Sevir.2G293100, Sevir.2G293400, Sevir.2G294500, Sevir.2G295400, Sevir.2G295900, Sevir.2G296300, Sevir.2G297100, Sevir.2G297600, Sevir.2G297800, Sevir.2G298600, Sevir.2G299200, Sevir.2G299500,
Sevir.2G300100, Sevir.2G300700, Sevir.2G302400, Sevir.2G302700, Sevir.2G303000, Sevir.2G303300, Sevir.2G305100, Sevir.2G305300, Sevir.2G305700, Sevir.2G306100, Sevir.2G307200, Sevir.2G307900, Sevir.2G308100, Sevir.2G308200, Sevir.2G308400, Sevir.2G309300, Sevir.2G309900, Sevir.2G310300, Sevir.2G310900, Sevir.2G312200, Sevir.2G312400, Sevir.2G312600, Sevir.2G313600, Sevir.2G313900, Sevir.2G314600,
Sevir.2G315100, Sevir.2G315300, Sevir.2G315500, Sevir.2G316100, Sevir.2G316400, Sevir.2G316600, Sevir.2G316900, Sevir.2G317100, Sevir.2G318000, Sevir.2G318800, Sevir.2G319300, Sevir.2G320300, Sevir.2G321300, Sevir.2G321500, Sevir.2G321600, Sevir.2G322500, Sevir.2G322600, Sevir.2G323100, Sevir.2G323300, Sevir.2G323900, Sevir.2G324100, Sevir.2G324200, Sevir.2G324400, Sevir.2G325100, Sevir.2G326000,
Sevir.2G326500, Sevir.2G326800, Sevir.2G328700, Sevir.2G330100, Sevir.2G330300, Sevir.2G330900, Sevir.2G331800, Sevir.2G332200, Sevir.2G332400, Sevir.2G332800, Sevir.2G333000, Sevir.2G333500, Sevir.2G333600, Sevir.2G333700, Sevir.2G333800, Sevir.2G334000, Sevir.2G334300, Sevir.2G335000, Sevir.2G335100, Sevir.2G336900, Sevir.2G337300, Sevir.2G337700, Sevir.2G338900, Sevir.2G339400, Sevir.2G339600,
Sevir.2G340100, Sevir.2G340700, Sevir.2G341000, Sevir.2G341100, Sevir.2G342200, Sevir.2G342300, Sevir.2G343100, Sevir.2G343900, Sevir.2G344000, Sevir.2G344700, Sevir.2G345400, Sevir.2G345600, Sevir.2G346100, Sevir.2G346500, Sevir.2G347000, Sevir.2G347800, Sevir.2G347900, Sevir.2G348000, Sevir.2G348200, Sevir.2G349300, Sevir.2G349500, Sevir.2G349600, Sevir.2G350400, Sevir.2G350600, Sevir.2G351600,
Sevir.2G351700, Sevir.2G352100, Sevir.2G353300, Sevir.2G353600, Sevir.2G354200, Sevir.2G354400, Sevir.2G355000, Sevir.2G355100, Sevir.2G355600, Sevir.2G355900, Sevir.2G358000, Sevir.2G362100, Sevir.2G363600, Sevir.2G363700, Sevir.2G363900, Sevir.2G364400, Sevir.2G364600, Sevir.2G365200, Sevir.2G367600, Sevir.2G368800, Sevir.2G369400, Sevir.2G369600, Sevir.2G369900, Sevir.2G370100, Sevir.2G371000,
Sevir.2G371400, Sevir.2G372600, Sevir.2G373100, Sevir.2G373200, Sevir.2G373300, Sevir.2G373700, Sevir.2G375600, Sevir.2G376500, Sevir.2G376700, Sevir.2G377200, Sevir.2G377700, Sevir.2G377900, Sevir.2G378200, Sevir.2G379500, Sevir.2G380100, Sevir.2G382300, Sevir.2G383700, Sevir.2G385000, Sevir.2G386000, Sevir.2G386400, Sevir.2G386900, Sevir.2G387400, Sevir.2G387600, Sevir.2G388400, Sevir.2G389200,
Sevir.2G389400, Sevir.2G389700, Sevir.2G391900, Sevir.2G392800, Sevir.2G393300, Sevir.2G394500, Sevir.2G395000, Sevir.2G395300, Sevir.2G395700, Sevir.2G397800, Sevir.2G398300, Sevir.2G398700, Sevir.2G398800, Sevir.2G399200, Sevir.2G399400, Sevir.2G400000, Sevir.2G400300, Sevir.2G401400, Sevir.2G401800, Sevir.2G402000, Sevir.2G402300, Sevir.2G402400, Sevir.2G402700, Sevir.2G403000, Sevir.2G403100,
Sevir.2G403200, Sevir.2G403300, Sevir.2G404500, Sevir.2G405500, Sevir.2G405700, Sevir.2G406200, Sevir.2G406900, Sevir.2G408700, Sevir.2G409400, Sevir.2G409600, Sevir.2G409900, Sevir.2G410100, Sevir.2G410300, Sevir.2G410400, Sevir.2G410800, Sevir.2G410900, Sevir.2G411000, Sevir.2G411100, Sevir.2G412100, Sevir.2G412900, Sevir.2G413500, Sevir.2G414000, Sevir.2G414100, Sevir.2G414600, Sevir.2G414900,
Sevir.2G415100, Sevir.2G415300, Sevir.2G415600, Sevir.2G415800, Sevir.2G416200, Sevir.2G416900, Sevir.2G418400, Sevir.2G420100, Sevir.2G421200, Sevir.2G422000, Sevir.2G422100, Sevir.2G423400, Sevir.2G423600, Sevir.2G423700, Sevir.2G423800, Sevir.2G424000, Sevir.2G424800, Sevir.2G425200, Sevir.2G426000, Sevir.2G427900, Sevir.2G430300, Sevir.2G430400, Sevir.2G430700, Sevir.2G430800, Sevir.2G431400,
Sevir.2G431500, Sevir.2G431700, Sevir.2G432300, Sevir.2G432800, Sevir.2G432900, Sevir.2G433200, Sevir.2G434000, Sevir.2G434700, Sevir.2G434900, Sevir.2G435100, Sevir.2G436200, Sevir.2G436800, Sevir.2G438400, Sevir.2G439100, Sevir.2G439200, Sevir.2G439300, Sevir.2G439700, Sevir.2G440500, Sevir.2G441100, Sevir.2G441200, Sevir.2G442500, Sevir.2G443100, Sevir.2G444100, Sevir.2G445000, Sevir.2G445100,
Sevir.2G445400, Sevir.2G445500, Sevir.2G445600, Sevir.2G445700, Sevir.2G445900, Sevir.2G447400, Sevir.2G447500, Sevir.2G447700, Sevir.2G447900, Sevir.2G448200, Sevir.2G449100, Sevir.2G449200, Sevir.2G449300, Sevir.2G449900, Sevir.2G450200, Sevir.2G450400, Sevir.2G451600, Sevir.2G451800, Sevir.2G452300, Sevir.2G452600, Sevir.2G453800, Sevir.2G454700, Sevir.2G455900, Sevir.2G456300, Sevir.2G456700,
Sevir.2G456800, Sevir.2G456900, Sevir.2G457300, Sevir.2G457400, Sevir.3G000100, Sevir.3G000600, Sevir.3G000800, Sevir.3G001600, Sevir.3G001900, Sevir.3G002200, Sevir.3G002400, Sevir.3G003400, Sevir.3G003500, Sevir.3G003600, Sevir.3G004400, Sevir.3G006500, Sevir.3G006600, Sevir.3G007800, Sevir.3G008400, Sevir.3G009300, Sevir.3G009500, Sevir.3G009800, Sevir.3G010300, Sevir.3G010400, Sevir.3G010900,
Sevir.3G011600, Sevir.3G012400, Sevir.3G012700, Sevir.3G013200, Sevir.3G014600, Sevir.3G014700, Sevir.3G014800, Sevir.3G014900, Sevir.3G015300, Sevir.3G015600, Sevir.3G015800, Sevir.3G017000, Sevir.3G017300, Sevir.3G017500, Sevir.3G018200, Sevir.3G018300, Sevir.3G019500, Sevir.3G019800, Sevir.3G020100, Sevir.3G020700, Sevir.3G020800, Sevir.3G021400, Sevir.3G021900, Sevir.3G022500, Sevir.3G023600,
Sevir.3G023900, Sevir.3G024000, Sevir.3G024100, Sevir.3G025300, Sevir.3G025600, Sevir.3G025800, Sevir.3G025900, Sevir.3G027300, Sevir.3G027600, Sevir.3G027800, Sevir.3G027900, Sevir.3G029000, Sevir.3G029400, Sevir.3G030200, Sevir.3G030500, Sevir.3G031000, Sevir.3G032500, Sevir.3G032900, Sevir.3G033000, Sevir.3G033300, Sevir.3G033500, Sevir.3G033900, Sevir.3G034200, Sevir.3G034700, Sevir.3G035700
